Organism: Prauserella rugosa. Proteins placed by automatic annotation (unreviewed entries).

Other members. Genes: JD82_00777 (A0A660CDJ5)

Pathway: phospholipid metabolism (lipid metabolism) in Prauserella rugosa.
